Pathway: Biosynthesis of various plant secondary metabolites - Chromobacterium phragmitis IIBBL 274-1
KEGG pathway chrb00999
Organism: Chromobacterium phragmitis IIBBL 274-1 (Prokaryotes > Bacteria > Betaproteobacteria > Chromobacterium)
Projected from a reference pathway through KEGG orthologs, so not all of it need apply to this organism.
Class: Metabolism > Biosynthesis of other secondary metabolites

[Reactions]
L-Methionine => S-Adenosyl-L-methionine. Orthophosphate + Diphosphate + S-Adenosyl-L-methionine <=> ATP + L-Methionine + H2O (R00177, EC 2.5.1.6). Catalysed by S-adenosylmethionine synthetase: DK843_17760.
3-Dehydroshikimate => 3,5-Dehydroshikimate. 3-Dehydroshikimate + NADP+ <=> 3,5-Dehydroshikimate + NADPH + H+ (R12885, EC 1.1.1.25). Catalysed by shikimate dehydrogenase: DK843_08500.
